One subsystem of EMBL GEMs Pseudomonas yangmingensis DSM 24213, a genome-scale metabolic model of Pseudomonas yangmingensis DSM 24213: 20 reactions and 41 genes.
The model file names no subsystems; reactions are grouped by the subsystem or pathway that their identifiers have in BiGG, VMH, KEGG or MetaCyc, so a group may be only a fragment of its pathway.

- ADP [cytosol] + Phosphate [cytosol] + 4 H+ [periplasm] -> ATP [cytosol] + 3 H+ [cytosol] + H2O [cytosol]. ATP synthase (four protons for one ATP) (periplasm) (EC 3.6.3.14), encoded by WP_093474582.1 and WP_093474585.1 and WP_093474588.1 and WP_093474591.1 and WP_093474594.1 and WP_093474597.1 and WP_093474600.1 and WP_093474603.1.
- Formate [cytosol] + 3 H+ [cytosol] + Ubiquinone-8 [cytosol] -> CO2 [cytosol] + Ubiquinol-8 [cytosol] + 2 H+ [extracellular space]. Formate dehydrogenase (quinone-8: 2 protons) (EC 1.2.2.1), encoded by WP_093476133.1.
- Glycerol 3-phosphate + Ubiquinone-8 -> Dihydroxyacetone phosphate + Ubiquinol-8 in the cytosol. Glycerol-3-phosphate dehydrogenase (ubiquinone-8), encoded by WP_093478985.1.
- Ubiquinone-8 [cytosol] + D-Glucose [periplasm] + H2O [periplasm] -> Ubiquinol-8 [cytosol] + D-Gluconate [periplasm] + H+ [periplasm]. Glucose dehydrogenase (ubiquinone-8 as acceptor) (periplasm), encoded by WP_093472670.1.
- L-Lactate + Ubiquinone-8 -> Pyruvate + Ubiquinol-8 in the cytosol. L-Lactate dehydrogenase (ubiquinone) (EC 1.1.2.3), encoded by WP_093476336.1.
- H+ + NADPH + Ubiquinone-8 -> NADP+ + Ubiquinol-8 in the cytosol. NADPH Quinone Reductase (Ubiquinone-8), encoded by WP_093475717.1.
- NAD+ + NADPH -> NADH + NADP+ in the cytosol. NAD transhydrogenase (EC 1.6.1.3), encoded by WP_093473810.1 or (WP_093474031.1 and WP_093474033.1 and WP_093474036.1).
- 2 H+ [cytosol] + Nitrate [cytosol] + Ubiquinol-8 [cytosol] -> H2O [cytosol] + Nitrite [cytosol] + Ubiquinone-8 [cytosol] + 2 H+ [extracellular space]. Nitrate reductase (Ubiquinol-8), encoded by WP_093473541.1 and WP_093473543.1 and WP_093473545.1 and WP_093473547.1.
- 5 H+ + 3 NADH + Nitrite -> 2 H2O + 3 NAD+ + Ammonium in the cytosol. Nitrite Reductase (NADH) (EC 1.7.1.4), encoded by WP_093477473.1 and WP_093477475.1.
- 2 H+ [cytosol] + Nitrate [cytosol] + Ubiquinol-8 [cytosol] -> H2O [cytosol] + Nitrite [cytosol] + Ubiquinone-8 [cytosol] + 2 H+ [periplasm]. Nitrate reductase (Ubiquinol-8) (periplasm), encoded by WP_093473541.1 and WP_093473543.1 and WP_093473545.1 and WP_093473547.1.
- H+ + NADPH + Ubiquinone -> NADP+ + Ubiquinol in the cytosol. QRr, encoded by WP_093471836.1.
- Ubiquinone-8 + Succinate -> Fumarate + Ubiquinol-8 in the cytosol. Succinate dehydrogenase (irreversible), encoded by WP_093477213.1 and WP_093477215.1 and WP_093477505.1 and WP_093477518.1.
- H+ + NADPH + Oxidized thioredoxin -> NADP+ + Reduced thioredoxin in the cytosol. Thioredoxin reductase (NADPH) (EC 1.8.1.9), encoded by WP_093471249.1 or WP_093474799.1 or WP_093476432.1 or WP_093478760.1 or (WP_093472915.1 and WP_093474799.1) or (WP_093474799.1 and WP_093476432.1).
- 0.5 O2 + 2 Ferrocytochrome c C42H53FeN8O6S2 -> H2O + 2 Ferricytochrome c in the cytosol. CYO1b, encoded by WP_093478897.1 and WP_093478900.1 and WP_093478903.1 and WP_093478906.1.
- 2 H+ [cytosol] + Ubiquinol-8 [cytosol] + 2 Ferricytochrome c [cytosol] -> Ubiquinone-8 [cytosol] + 2 H+ [periplasm] + 2 Ferrocytochrome c C42H53FeN8O6S2 [cytosol]. CYO1 KT, encoded by WP_093474902.1 and WP_093474905.1 and WP_093474908.1.
- L-Lactate + Menaquinone 8 -> Menaquinol 8 + Pyruvate in the cytosol. L-Lactate dehydrogenase (menaquinone) (EC 1.1.2.3), encoded by WP_093476336.1.
- 2 H+ [cytosol] + Menaquinol 8 [cytosol] + Nitrate [cytosol] -> H2O [cytosol] + Menaquinone 8 [cytosol] + Nitrite [cytosol] + 2 H+ [extracellular space]. Nitrate reductase (Menaquinol-8), encoded by WP_093473541.1 and WP_093473543.1 and WP_093473545.1 and WP_093473547.1.
- H+ + Menaquinone 8 + NADH -> Menaquinol 8 + NAD+ in the cytosol. NADH dehydrogenase (menaquinone-8 & 0 protons), encoded by WP_093471644.1.
- 2 H+ [cytosol] + Menaquinol 8 [cytosol] + Nitrate [cytosol] -> H2O [cytosol] + Menaquinone 8 [cytosol] + Nitrite [cytosol] + 2 H+ [periplasm]. Nitrate reductase (Menaquinol-8) (periplasm), encoded by WP_093473541.1 and WP_093473543.1 and WP_093473545.1 and WP_093473547.1.
- H+ + Menaquinone 8 + NADPH -> Menaquinol 8 + NADP+ in the cytosol. NADPH Quinone Reductase (Menaquinone-8), encoded by WP_093471644.1.

Genes: WP_093474582.1, WP_093474585.1, WP_093474588.1, WP_093474591.1, WP_093474594.1, WP_093474597.1, WP_093474600.1, WP_093474603.1, WP_093478897.1, WP_093478900.1, WP_093478903.1, WP_093478906.1, WP_093474902.1, WP_093474905.1, WP_093474908.1, WP_093476133.1, WP_093478985.1, WP_093472670.1, WP_093476336.1, WP_093471644.1, WP_093475717.1, WP_093473810.1, WP_093474031.1, WP_093474033.1, WP_093474036.1, WP_093473541.1, WP_093473543.1, WP_093473545.1, WP_093473547.1, WP_093477473.1, WP_093477475.1, WP_093471836.1, WP_093477213.1, WP_093477215.1, WP_093477505.1, WP_093477518.1, WP_093471249.1, WP_093474799.1, WP_093476432.1, WP_093478760.1, WP_093472915.1

Subsystem: Oxidative Phosphorylation